# Cell wall organisation > cutin and suberin > export

Organism: Helianthus annuus
Source: MapMan bin assignment (PLAZA 5.0)

Cell wall organisation > cutin and suberin > export > suberin/cutin lipid exporter (DSO) (1):
HanXRQChr05g0142671

Cell wall organisation > cutin and suberin > export > wax lipid exporter (CER5) (3):
HanXRQChr13g0401291, HanXRQChr04g0114991, HanXRQChr13g0401281

Cell wall organisation > cutin and suberin > export > cuticular lipid exporter (PEC1) (2):
HanXRQChr10g0317581, HanXRQChr04g0108841

Cell wall organisation > cutin and suberin > export > cuticular lipid transfer accessory factor (LTPG) (2):
HanXRQChr08g0207871, HanXRQChr12g0385451

Identifier: 21.9.4
Parent bin: Cell wall organisation > cutin and suberin
Child terms with annotated genes: Cell wall organisation > cutin and suberin > export > suberin/cutin lipid exporter (DSO) (1); Cell wall organisation > cutin and suberin > export > wax lipid exporter (CER5) (3); Cell wall organisation > cutin and suberin > export > cuticular lipid exporter (PEC1) (2); Cell wall organisation > cutin and suberin > export > cuticular lipid transfer accessory factor (LTPG) (2)
